Regulon: Zpz_sc00097.1.g00820.1.sm.mkhc targets (part 5 of 14)
Species: Zoysia pacifica
Database: PlantRegMap

Genes with the motif in their promoter, continued:
Zpz_sc02887.1.g00060.1.am.mk, Zpz_sc05077.1.g00020.1.am.mk, Zpz_sc02743.1.g00030.1.sm.mkhc, Zpz_sc00284.1.g00150.1.am.mk, Zpz_sc00339.1.g00210.1.sm.mk, Zpz_sc00059.1.g00200.1.am.mk, Zpz_sc00227.1.g00450.1.am.mk, Zpz_sc00780.1.g00070.1.am.mk, Zpz_sc00546.1.g00070.1.am.mk, Zpz_sc03927.1.g00040.1.sm.mkhc, Zpz_sc00202.1.g00110.1.am.mk, Zpz_sc00633.1.g00240.1.sm.mk, Zpz_sc01609.1.g00120.1.am.mkhc, Zpz_sc00017.1.g01050.1.sm.mkhc, Zpz_sc00986.1.g00300.1.sm.mk, Zpz_sc01112.1.g00210.1.sm.mkhc, Zpz_sc05075.1.g00010.1.am.mk, Zpz_sc00907.1.g00010.1.am.mk, Zpz_sc06580.1.g00010.1.am.mk, Zpz_sc00026.1.g01040.1.sm.mk, Zpz_sc00150.1.g00010.1.am.mk, Zpz_sc03569.1.g00020.1.sm.mk, Zpz_sc01279.1.g00050.1.sm.mk, Zpz_sc00274.1.g00430.1.sm.mkhc, Zpz_sc02902.1.g00100.1.sm.mk,
Zpz_sc02588.1.g00070.1.sm.mkhc, Zpz_sc00003.1.g01300.1.sm.mkhc, Zpz_sc00560.1.g00140.1.am.mk, Zpz_sc00027.1.g00550.1.am.mk, Zpz_sc00808.1.g00080.1.am.mk, Zpz_sc01503.1.g00070.1.sm.mk, Zpz_sc00616.1.g00050.1.sm.mkhc, Zpz_sc00003.1.g00130.1.sm.mk, Zpz_sc01289.1.g00140.1.am.mk, Zpz_sc04228.1.g00030.1.am.mk, Zpz_sc00232.1.g00480.1.sm.mkhc, Zpz_sc01084.1.g00160.1.am.mk, Zpz_sc01092.1.g00020.1.am.mk, Zpz_sc00173.1.g00030.1.am.mk, Zpz_sc00074.1.g00630.1.sm.mkhc, Zpz_sc00109.1.g00150.1.sm.mk, Zpz_sc00126.1.g00090.1.am.mk, Zpz_sc03740.1.g00030.1.am.mk, Zpz_sc00243.1.g00230.1.sm.mkhc, Zpz_sc01862.1.g00110.1.sm.mk, Zpz_sc00854.1.g00190.1.sm.mk, Zpz_sc01142.1.g00170.1.sm.mkhc, Zpz_sc00566.1.g00050.1.sm.mkhc, Zpz_sc00420.1.g00240.1.am.mk, Zpz_sc03041.1.g00060.1.sm.mkhc,
Zpz_sc02571.1.g00010.1.sm.mkhc, Zpz_sc01039.1.g00160.1.sm.mkhc, Zpz_sc02089.1.g00080.1.sm.mkhc, Zpz_sc01549.1.g00080.1.sm.mkhc, Zpz_sc01066.1.g00240.1.sm.mkhc, Zpz_sc02374.1.g00060.1.am.mk, Zpz_sc03696.1.g00010.1.am.mk, Zpz_sc00748.1.g00030.1.am.mk, Zpz_sc04264.1.g00010.1.sm.mkhc, Zpz_sc02121.1.g00020.1.am.mk, Zpz_sc00036.1.g00080.1.am.mk, Zpz_sc01352.1.g00070.1.sm.mk, Zpz_sc00003.1.g01680.1.sm.mkhc, Zpz_sc00107.1.g00310.1.am.mk, Zpz_sc00099.1.g00220.1.am.mk, Zpz_sc00314.1.g00200.1.sm.mk, Zpz_sc00555.1.g00210.1.am.mk, Zpz_sc01077.1.g00080.1.am.mk, Zpz_sc00106.1.g00250.1.sm.mk, Zpz_sc01140.1.g00030.1.sm.mkhc, Zpz_sc00107.1.g00070.1.am.mk, Zpz_sc00644.1.g00260.1.am.mkhc, Zpz_sc00361.1.g00350.1.sm.mkhc, Zpz_sc03667.1.g00050.1.am.mk, Zpz_sc00797.1.g00060.1.am.mk,
Zpz_sc00709.1.g00230.1.sm.mk, Zpz_sc01192.1.g00190.1.sm.mkhc, Zpz_sc01699.1.g00140.1.am.mk, Zpz_sc01862.1.g00050.1.sm.mkhc, Zpz_sc00756.1.g00110.1.am.mk, Zpz_sc00109.1.g00200.1.am.mk, Zpz_sc02354.1.g00030.1.sm.mk, Zpz_sc00168.1.g00080.1.sm.mkhc, Zpz_sc00372.1.g00500.1.sm.mkhc, Zpz_sc01002.1.g00120.1.sm.mkhc, Zpz_sc00186.1.g00330.1.sm.mkhc, Zpz_sc00635.1.g00170.1.am.mk, Zpz_sc01221.1.g00020.1.sm.mk, Zpz_sc00893.1.g00190.1.sm.mkhc, Zpz_sc00168.1.g00580.1.am.mk, Zpz_sc01625.1.g00150.1.am.mk, Zpz_sc00559.1.g00260.1.sm.mkhc, Zpz_sc04820.1.g00020.1.sm.mk, Zpz_sc00327.1.g00220.1.sm.mkhc, Zpz_sc07197.1.g00010.1.am.mk, Zpz_sc00534.1.g00170.1.sm.mkhc, Zpz_sc05187.1.g00020.1.am.mk, Zpz_sc00264.1.g00130.1.sm.mkhc, Zpz_sc00311.1.g00150.1.am.mkhc, Zpz_sc07921.1.g00010.1.am.mk,
Zpz_sc07349.1.g00010.1.am.mk, Zpz_sc03585.1.g00030.1.sm.mk, Zpz_sc01736.1.g00020.1.am.mkhc, Zpz_sc01890.1.g00040.1.sm.mkhc, Zpz_sc00615.1.g00070.1.sm.mk, Zpz_sc00001.1.g01040.1.am.mkhc, Zpz_sc01687.1.g00150.1.sm.mkhc, Zpz_sc00120.1.g00720.1.am.mk, Zpz_sc00282.1.g00490.1.sm.mkhc, Zpz_sc00063.1.g00210.1.am.mk, Zpz_sc05429.1.g00030.1.am.mk, Zpz_sc00657.1.g00340.1.am.mk, Zpz_sc01907.1.g00030.1.am.mkhc, Zpz_sc00641.1.g00140.1.sm.mkhc, Zpz_sc01385.1.g00140.1.sm.mkhc, Zpz_sc00464.1.g00100.1.sm.mk, Zpz_sc01095.1.g00120.1.am.mkhc, Zpz_sc06018.1.g00030.1.am.mk, Zpz_sc01306.1.g00030.1.am.mk, Zpz_sc03730.1.g00020.1.sm.mkhc, Zpz_sc00192.1.g00260.1.sm.mkhc, Zpz_sc00045.1.g00430.1.sm.mkhc, Zpz_sc00498.1.g00100.1.sm.mkhc, Zpz_sc02820.1.g00040.1.sm.mk, Zpz_sc03678.1.g00010.1.sm.mkhc,
Zpz_sc01483.1.g00100.1.sm.mk, Zpz_sc00691.1.g00090.1.am.mkhc, Zpz_sc05684.1.g00010.1.am.mk, Zpz_sc03032.1.g00060.1.am.mk, Zpz_sc05297.1.g00020.1.am.mk, Zpz_sc01668.1.g00010.1.am.mk, Zpz_sc00890.1.g00120.1.sm.mkhc, Zpz_sc02148.1.g00130.1.sm.mk, Zpz_sc03342.1.g00020.1.am.mkhc, Zpz_sc00554.1.g00050.1.am.mk, Zpz_sc00509.1.g00300.1.sm.mkhc, Zpz_sc01689.1.g00070.1.am.mk, Zpz_sc00799.1.g00130.1.sm.mkhc, Zpz_sc01454.1.g00180.1.sm.mkhc, Zpz_sc00079.1.g00590.1.am.mk, Zpz_sc00062.1.g00740.1.am.mk, Zpz_sc00240.1.g00030.1.am.mk, Zpz_sc03360.1.g00030.1.sm.mkhc, Zpz_sc09812.1.g00010.1.am.mk, Zpz_sc03987.1.g00010.1.am.mk, Zpz_sc02405.1.g00140.1.am.mk, Zpz_sc00578.1.g00070.1.sm.mkhc, Zpz_sc00119.1.g00300.1.sm.mkhc, Zpz_sc01251.1.g00200.1.sm.mkhc, Zpz_sc01849.1.g00080.1.sm.mkhc,
Zpz_sc00091.1.g00270.1.sm.mkhc, Zpz_sc00124.1.g00310.1.am.mk, Zpz_sc00699.1.g00100.1.sm.mk, Zpz_sc00497.1.g00140.1.sm.mkhc, Zpz_sc06220.1.g00010.1.am.mk, Zpz_sc01685.1.g00080.1.sm.mkhc, Zpz_sc01080.1.g00240.1.am.mkhc, Zpz_sc02932.1.g00100.1.sm.mk, Zpz_sc00950.1.g00130.1.am.mk, Zpz_sc01618.1.g00190.1.sm.mkhc, Zpz_sc00418.1.g00160.1.sm.mkhc, Zpz_sc00001.1.g01160.1.sm.mkhc, Zpz_sc01733.1.g00050.1.am.mk, Zpz_sc02003.1.g00120.1.sm.mkhc, Zpz_sc01179.1.g00150.1.am.mkhc, Zpz_sc04830.1.g00010.1.sm.mkhc, Zpz_sc01126.1.g00170.1.sm.mkhc, Zpz_sc01453.1.g00150.1.am.mk, Zpz_sc01953.1.g00030.1.sm.mkhc, Zpz_sc03534.1.g00090.1.sm.mkhc, Zpz_sc03993.1.g00010.1.sm.mk, Zpz_sc00669.1.g00030.1.sm.mkhc, Zpz_sc00495.1.g00460.1.am.mk, Zpz_sc01095.1.g00100.1.sm.mk, Zpz_sc00098.1.g00120.1.sm.mk,
Zpz_sc03189.1.g00030.1.am.mk, Zpz_sc00147.1.g00110.1.am.mk, Zpz_sc01694.1.g00070.1.sm.mkhc, Zpz_sc00372.1.g00350.1.sm.mk, Zpz_sc01067.1.g00050.1.am.mkhc, Zpz_sc03564.1.g00020.1.am.mk, Zpz_sc01546.1.g00090.1.am.mk, Zpz_sc05672.1.g00030.1.am.mk, Zpz_sc00016.1.g00150.1.sm.mk, Zpz_sc02052.1.g00080.1.sm.mk, Zpz_sc02426.1.g00040.1.sm.mkhc, Zpz_sc00856.1.g00260.1.am.mk, Zpz_sc00947.1.g00150.1.sm.mkhc, Zpz_sc03497.1.g00010.1.am.mk, Zpz_sc00060.1.g00550.1.am.mk, Zpz_sc00081.1.g00040.1.am.mk, Zpz_sc04124.1.g00030.1.am.mk, Zpz_sc00245.1.g00040.1.sm.mkhc, Zpz_sc00814.1.g00100.1.sm.mkhc, Zpz_sc00088.1.g00580.1.am.mk, Zpz_sc00400.1.g00080.1.sm.mkhc, Zpz_sc02785.1.g00080.1.am.mk, Zpz_sc02493.1.g00020.1.am.mk, Zpz_sc02092.1.g00110.1.sm.mkhc, Zpz_sc00411.1.g00180.1.es.mkhc,
Zpz_sc00188.1.g00230.1.am.mk, Zpz_sc01896.1.g00050.1.am.mk, Zpz_sc00011.1.g00600.1.am.mk, Zpz_sc01558.1.g00040.1.am.mk, Zpz_sc01480.1.g00090.1.sm.mkhc, Zpz_sc00799.1.g00170.1.sm.mkhc, Zpz_sc01287.1.g00160.1.am.mk, Zpz_sc00690.1.g00090.1.am.mk, Zpz_sc02326.1.g00100.1.am.mk, Zpz_sc00151.1.g00050.1.am.mk, Zpz_sc01561.1.g00030.1.sm.mkhc, Zpz_sc03087.1.g00040.1.sm.mk, Zpz_sc00800.1.g00090.1.am.mkhc, Zpz_sc00465.1.g00110.1.am.mk, Zpz_sc00398.1.g00050.1.sm.mk, Zpz_sc02451.1.g00040.1.sm.mkhc, Zpz_sc01028.1.g00160.1.sm.mkhc, Zpz_sc00360.1.g00290.1.sm.mkhc, Zpz_sc00522.1.g00060.1.am.mk, Zpz_sc00894.1.g00190.1.sm.mk, Zpz_sc00168.1.g00300.1.sm.mkhc, Zpz_sc03654.1.g00040.1.am.mk, Zpz_sc02827.1.g00030.1.am.mk, Zpz_sc02013.1.g00160.1.am.mkhc, Zpz_sc00738.1.g00090.1.sm.mkhc,
Zpz_sc01987.1.g00130.1.am.mk, Zpz_sc00039.1.g00420.1.sm.mkhc, Zpz_sc02867.1.g00030.1.am.mk, Zpz_sc00088.1.g00380.1.am.mk, Zpz_sc00031.1.g00640.1.sm.mkhc, Zpz_sc00021.1.g00350.1.am.mk, Zpz_sc00031.1.g00910.1.am.mk, Zpz_sc00115.1.g00190.1.am.mk, Zpz_sc00492.1.g00170.1.am.mk, Zpz_sc00158.1.g00450.1.am.mk, Zpz_sc00449.1.g00090.1.am.mk, Zpz_sc00296.1.g00050.1.am.mk, Zpz_sc00196.1.g00470.1.am.mk, Zpz_sc00861.1.g00020.1.sm.mkhc, Zpz_sc00768.1.g00170.1.sm.mkhc, Zpz_sc01536.1.g00080.1.sm.mkhc, Zpz_sc00273.1.g00020.1.am.mk, Zpz_sc01037.1.g00020.1.am.mk, Zpz_sc00078.1.g00110.1.am.mk, Zpz_sc00017.1.g00030.1.sm.mk, Zpz_sc04485.1.g00020.1.am.mk, Zpz_sc00033.1.g00880.1.am.mk, Zpz_sc00352.1.g00170.1.am.mk, Zpz_sc01963.1.g00100.1.am.mk, Zpz_sc00421.1.g00360.1.sm.mk,
Zpz_sc02593.1.g00130.1.sm.mk, Zpz_sc01041.1.g00060.1.sm.mkhc, Zpz_sc00055.1.g00100.1.sm.mk, Zpz_sc01796.1.g00120.1.am.mk, Zpz_sc06128.1.g00010.1.am.mk, Zpz_sc02611.1.g00100.1.am.mk, Zpz_sc00210.1.g00510.1.sm.mk, Zpz_sc00314.1.g00160.1.sm.mk, Zpz_sc00598.1.g00110.1.sm.mk, Zpz_sc01298.1.g00180.1.sm.mk, Zpz_sc01029.1.g00150.1.sm.mk, Zpz_sc04043.1.g00060.1.am.mk, Zpz_sc02913.1.g00040.1.sm.mk, Zpz_sc01404.1.g00070.1.am.mk, Zpz_sc03376.1.g00070.1.am.mk, Zpz_sc05489.1.g00010.1.am.mk, Zpz_sc01051.1.g00150.1.sm.mk, Zpz_sc00418.1.g00110.1.sm.mkhc, Zpz_sc00680.1.g00160.1.sm.mkhc, Zpz_sc00631.1.g00270.1.es.mkhc, Zpz_sc00814.1.g00090.1.sm.mk, Zpz_sc00518.1.g00270.1.am.mk, Zpz_sc00026.1.g00100.1.am.mk, Zpz_sc00925.1.g00010.1.am.mk, Zpz_sc00277.1.g00050.1.sm.mk,
Zpz_sc00376.1.g00170.1.sm.mk, Zpz_sc00834.1.g00040.1.sm.mkhc, Zpz_sc02077.1.g00020.1.am.mk, Zpz_sc01143.1.g00090.1.am.mkhc, Zpz_sc02744.1.g00060.1.am.mk, Zpz_sc01417.1.g00200.1.sm.mkhc, Zpz_sc01525.1.g00170.1.sm.mkhc, Zpz_sc00501.1.g00310.1.am.mk, Zpz_sc00046.1.g00680.1.sm.mk, Zpz_sc00206.1.g00240.1.es.mkhc, Zpz_sc01163.1.g00080.1.sm.mkhc, Zpz_sc01565.1.g00040.1.am.mk, Zpz_sc08893.1.g00010.1.am.mk, Zpz_sc02282.1.g00010.1.sm.mkhc, Zpz_sc00363.1.g00400.1.am.mkhc, Zpz_sc00797.1.g00270.1.am.mk, Zpz_sc00995.1.g00030.1.sm.mk, Zpz_sc00259.1.g00200.1.am.mk, Zpz_sc00008.1.g00880.1.am.mk, Zpz_sc00091.1.g00010.1.am.mk, Zpz_sc02945.1.g00020.1.sm.mkhc, Zpz_sc02032.1.g00170.1.sm.mk, Zpz_sc01357.1.g00020.1.am.mkhc, Zpz_sc06645.1.g00020.1.am.mk, Zpz_sc00661.1.g00320.1.sm.mk,
Zpz_sc01032.1.g00110.1.sm.mkhc, Zpz_sc01329.1.g00110.1.sm.mkhc, Zpz_sc01543.1.g00130.1.am.mk, Zpz_sc01149.1.g00160.1.sm.mkhc, Zpz_sc01748.1.g00090.1.am.mk, Zpz_sc00113.1.g00560.1.sm.mk, Zpz_sc01147.1.g00170.1.sm.mkhc, Zpz_sc01241.1.g00130.1.sm.mkhc, Zpz_sc02059.1.g00010.1.sm.mkhc, Zpz_sc00935.1.g00190.1.sm.mkhc, Zpz_sc03590.1.g00060.1.sm.mkhc, Zpz_sc03857.1.g00010.1.am.mk, Zpz_sc02557.1.g00100.1.sm.mkhc, Zpz_sc00792.1.g00060.1.sm.mk, Zpz_sc01203.1.g00120.1.sm.mk, Zpz_sc02787.1.g00010.1.sm.mkhc, Zpz_sc00682.1.g00080.1.sm.mkhc, Zpz_sc01139.1.g00100.1.am.mk, Zpz_sc00046.1.g00670.1.am.mk, Zpz_sc01447.1.g00040.1.am.mk, Zpz_sc01074.1.g00210.1.am.mk, Zpz_sc04408.1.g00030.1.sm.mkhc, Zpz_sc01402.1.g00140.1.sm.mkhc, Zpz_sc02185.1.g00030.1.sm.mkhc, Zpz_sc01086.1.g00200.1.sm.mk,
Zpz_sc04180.1.g00050.1.am.mk, Zpz_sc05419.1.g00010.1.am.mk, Zpz_sc05508.1.g00010.1.sm.mkhc, Zpz_sc01716.1.g00070.1.am.mk, Zpz_sc00372.1.g00020.1.am.mkhc, Zpz_sc00303.1.g00160.1.am.mk, Zpz_sc01842.1.g00050.1.sm.mk, Zpz_sc02519.1.g00050.1.sm.mk, Zpz_sc01793.1.g00020.1.am.mk, Zpz_sc01488.1.g00020.1.sm.mk, Zpz_sc01789.1.g00060.1.sm.mkhc, Zpz_sc00999.1.g00030.1.sm.mk, Zpz_sc01638.1.g00030.1.sm.mkhc, Zpz_sc00238.1.g00500.1.sm.mk, Zpz_sc00316.1.g00380.1.sm.mk, Zpz_sc02845.1.g00020.1.am.mkhc, Zpz_sc02463.1.g00050.1.sm.mkhc, Zpz_sc01628.1.g00020.1.am.mk, Zpz_sc02201.1.g00030.1.am.mk, Zpz_sc00799.1.g00070.1.sm.mk, Zpz_sc01056.1.g00030.1.am.mkhc, Zpz_sc00544.1.g00100.1.sm.mkhc, Zpz_sc00017.1.g00650.1.am.mkhc, Zpz_sc02808.1.g00030.1.sm.mkhc, Zpz_sc00022.1.g00860.1.sm.mk,
Zpz_sc00324.1.g00210.1.am.mk, Zpz_sc00137.1.g00350.1.am.mk, Zpz_sc00826.1.g00110.1.am.mk, Zpz_sc01115.1.g00030.1.sm.mk, Zpz_sc01025.1.g00100.1.am.mk, Zpz_sc01240.1.g00120.1.sm.mkhc, Zpz_sc03075.1.g00050.1.sm.mkhc, Zpz_sc00874.1.g00040.1.am.mk, Zpz_sc00588.1.g00370.1.sm.mkhc, Zpz_sc01219.1.g00040.1.am.mk, Zpz_sc02857.1.g00050.1.sm.mk, Zpz_sc03703.1.g00010.1.sm.mkhc, Zpz_sc04958.1.g00030.1.am.mk, Zpz_sc00626.1.g00060.1.am.mk, Zpz_sc00095.1.g00740.1.am.mk, Zpz_sc00020.1.g01170.1.am.mk, Zpz_sc00741.1.g00100.1.sm.mk, Zpz_sc00199.1.g00060.1.sm.mk, Zpz_sc02445.1.g00010.1.sm.mk, Zpz_sc01402.1.g00230.1.sm.mk, Zpz_sc00084.1.g00140.1.am.mk, Zpz_sc00374.1.g00190.1.sm.mkhc, Zpz_sc00109.1.g00410.1.am.mk, Zpz_sc00634.1.g00100.1.am.mk, Zpz_sc01447.1.g00050.1.sm.mkhc,
Zpz_sc00208.1.g00120.1.sm.mkhc, Zpz_sc00815.1.g00100.1.am.mk, Zpz_sc03361.1.g00030.1.es.mkhc, Zpz_sc00095.1.g00730.1.sm.mkhc, Zpz_sc04027.1.g00060.1.sm.mk, Zpz_sc01314.1.g00170.1.sm.mkhc, Zpz_sc00434.1.g00190.1.am.mk, Zpz_sc03500.1.g00030.1.sm.mkhc, Zpz_sc00279.1.g00080.1.am.mk, Zpz_sc01279.1.g00110.1.sm.mk, Zpz_sc05191.1.g00010.1.am.mk, Zpz_sc00896.1.g00110.1.sm.mkhc, Zpz_sc01686.1.g00090.1.am.mk, Zpz_sc00107.1.g00060.1.am.mk, Zpz_sc01172.1.g00060.1.sm.mkhc, Zpz_sc00691.1.g00140.1.sm.mk, Zpz_sc00391.1.g00380.1.sm.mk, Zpz_sc02620.1.g00040.1.am.mk, Zpz_sc00110.1.g00530.1.am.mkhc, Zpz_sc00537.1.g00220.1.am.mkhc, Zpz_sc02843.1.g00040.1.sm.mk, Zpz_sc01175.1.g00030.1.am.mk, Zpz_sc01953.1.g00090.1.am.mk, Zpz_sc00869.1.g00150.1.am.mkhc, Zpz_sc00275.1.g00410.1.am.mk,
Zpz_sc00060.1.g00700.1.am.mk, Zpz_sc00258.1.g00050.1.sm.mkhc, Zpz_sc00038.1.g00210.1.am.mk, Zpz_sc00589.1.g00210.1.am.mk, Zpz_sc00629.1.g00120.1.am.mkhc, Zpz_sc04005.1.g00010.1.am.mk, Zpz_sc00358.1.g00420.1.es.mkhc, Zpz_sc01147.1.g00130.1.sm.mk, Zpz_sc06353.1.g00010.1.am.mk, Zpz_sc00301.1.g00070.1.sm.mkhc, Zpz_sc01292.1.g00020.1.sm.mkhc, Zpz_sc00533.1.g00190.1.am.mk, Zpz_sc00110.1.g00570.1.am.mk, Zpz_sc00008.1.g00010.1.sm.mk, Zpz_sc01591.1.g00090.1.sm.mkhc, Zpz_sc00641.1.g00090.1.sm.mk, Zpz_sc06722.1.g00020.1.sm.mk, Zpz_sc00510.1.g00140.1.sm.mkhc, Zpz_sc01711.1.g00040.1.am.mk, Zpz_sc03328.1.g00060.1.am.mk, Zpz_sc00067.1.g00390.1.sm.mk, Zpz_sc00011.1.g00860.1.sm.mkhc, Zpz_sc07947.1.g00010.1.am.mk, Zpz_sc00188.1.g00020.1.sm.mk, Zpz_sc00143.1.g00020.1.sm.mk,
Zpz_sc01439.1.g00090.1.sm.mkhc, Zpz_sc00365.1.g00260.1.sm.mk, Zpz_sc02629.1.g00040.1.am.mkhc, Zpz_sc03321.1.g00020.1.am.mk, Zpz_sc01416.1.g00050.1.sm.mkhc, Zpz_sc01360.1.g00010.1.sm.mkhc, Zpz_sc02804.1.g00080.1.es.mkhc, Zpz_sc00713.1.g00270.1.am.mk, Zpz_sc02016.1.g00110.1.am.mk, Zpz_sc00533.1.g00030.1.am.mk, Zpz_sc00650.1.g00300.1.sm.mk, Zpz_sc01228.1.g00120.1.am.mkhc, Zpz_sc00510.1.g00220.1.sm.mk, Zpz_sc00077.1.g00280.1.am.mk, Zpz_sc02307.1.g00130.1.sm.mkhc, Zpz_sc00084.1.g00590.1.sm.mk, Zpz_sc03000.1.g00010.1.am.mk, Zpz_sc00183.1.g00050.1.am.mk, Zpz_sc00032.1.g00020.1.am.mk, Zpz_sc00080.1.g00160.1.am.mk, Zpz_sc03485.1.g00010.1.sm.mk, Zpz_sc00955.1.g00080.1.sm.mk, Zpz_sc00497.1.g00080.1.sm.mkhc, Zpz_sc00911.1.g00150.1.sm.mk, Zpz_sc00335.1.g00050.1.am.mk,
Zpz_sc01164.1.g00060.1.am.mk, Zpz_sc00391.1.g00090.1.am.mk, Zpz_sc00721.1.g00280.1.sm.mkhc, Zpz_sc00088.1.g00390.1.am.mkhc, Zpz_sc03075.1.g00100.1.sm.mk, Zpz_sc00219.1.g00230.1.sm.mkhc, Zpz_sc00035.1.g00680.1.am.mkhc, Zpz_sc00915.1.g00080.1.am.mk, Zpz_sc03188.1.g00040.1.am.mkhc, Zpz_sc00196.1.g00280.1.sm.mk, Zpz_sc00356.1.g00330.1.sm.mk, Zpz_sc00921.1.g00010.1.am.mk, Zpz_sc00234.1.g00050.1.sm.mk, Zpz_sc01011.1.g00100.1.sm.mk, Zpz_sc00020.1.g00850.1.sm.mkhc, Zpz_sc01681.1.g00090.1.am.mk, Zpz_sc01345.1.g00060.1.am.mk, Zpz_sc00109.1.g00610.1.am.mk, Zpz_sc00278.1.g00320.1.sm.mkhc, Zpz_sc01034.1.g00190.1.am.mk, Zpz_sc00889.1.g00310.1.sm.mkhc, Zpz_sc01681.1.g00020.1.sm.mkhc, Zpz_sc00057.1.g00400.1.am.mk, Zpz_sc01850.1.g00130.1.sm.mkhc, Zpz_sc03061.1.g00070.1.sm.mk,
Zpz_sc02026.1.g00070.1.am.mkhc, Zpz_sc00509.1.g00100.1.am.mk, Zpz_sc01257.1.g00050.1.sm.mkhc, Zpz_sc00143.1.g00490.1.sm.mkhc, Zpz_sc00023.1.g00410.1.es.mkhc, Zpz_sc00244.1.g00360.1.sm.mkhc, Zpz_sc00123.1.g00160.1.am.mk, Zpz_sc02080.1.g00100.1.am.mk, Zpz_sc01856.1.g00040.1.sm.mkhc, Zpz_sc04255.1.g00030.1.am.mk, Zpz_sc01877.1.g00050.1.am.mk, Zpz_sc01580.1.g00050.1.sm.mkhc, Zpz_sc02141.1.g00050.1.am.mk, Zpz_sc00502.1.g00170.1.sm.mk, Zpz_sc02891.1.g00040.1.am.mk, Zpz_sc03200.1.g00030.1.sm.mkhc, Zpz_sc00122.1.g00230.1.am.mk, Zpz_sc01428.1.g00060.1.am.mk, Zpz_sc01044.1.g00130.1.am.mk, Zpz_sc04695.1.g00010.1.am.mk, Zpz_sc00782.1.g00070.1.sm.mk, Zpz_sc01781.1.g00030.1.am.mk, Zpz_sc00171.1.g00310.1.sm.mkhc, Zpz_sc00008.1.g00750.1.sm.mkhc, Zpz_sc00990.1.g00110.1.sm.mk,
Zpz_sc01288.1.g00030.1.sm.mk, Zpz_sc00614.1.g00280.1.sm.mkhc, Zpz_sc00365.1.g00070.1.sm.mkhc, Zpz_sc01069.1.g00130.1.am.mk, Zpz_sc04224.1.g00050.1.sm.mk, Zpz_sc00096.1.g00450.1.am.mk, Zpz_sc00452.1.g00070.1.sm.mkhc, Zpz_sc00037.1.g00280.1.sm.mkhc, Zpz_sc00814.1.g00140.1.am.mk, Zpz_sc00109.1.g00320.1.sm.mk, Zpz_sc00209.1.g00250.1.sm.mkhc, Zpz_sc00406.1.g00280.1.am.mk, Zpz_sc01272.1.g00120.1.es.mkhc, Zpz_sc00629.1.g00130.1.sm.mkhc, Zpz_sc00268.1.g00350.1.am.mk, Zpz_sc03038.1.g00060.1.sm.mkhc, Zpz_sc01969.1.g00020.1.am.mk, Zpz_sc01379.1.g00120.1.am.mkhc, Zpz_sc07153.1.g00010.1.am.mk, Zpz_sc03467.1.g00030.1.am.mkhc, Zpz_sc00687.1.g00260.1.sm.mk, Zpz_sc01238.1.g00010.1.am.mk, Zpz_sc05354.1.g00010.1.am.mk, Zpz_sc03897.1.g00030.1.sm.mk, Zpz_sc02514.1.g00040.1.am.mk,
Zpz_sc00278.1.g00150.1.sm.mk, Zpz_sc00314.1.g00450.1.am.mk, Zpz_sc00181.1.g00290.1.am.mk, Zpz_sc01549.1.g00060.1.am.mk, Zpz_sc02704.1.g00040.1.sm.mk, Zpz_sc00035.1.g00410.1.am.mkhc, Zpz_sc00148.1.g00340.1.am.mkhc, Zpz_sc01190.1.g00180.1.am.mk, Zpz_sc00729.1.g00040.1.am.mk, Zpz_sc01935.1.g00010.1.am.mk, Zpz_sc00174.1.g00390.1.am.mk, Zpz_sc00952.1.g00030.1.sm.mkhc, Zpz_sc00214.1.g00090.1.sm.mk, Zpz_sc01441.1.g00130.1.am.mk, Zpz_sc00655.1.g00190.1.sm.mk, Zpz_sc00164.1.g00210.1.am.mk, Zpz_sc00526.1.g00020.1.am.mk, Zpz_sc01098.1.g00050.1.am.mk, Zpz_sc00338.1.g00170.1.sm.mkhc, Zpz_sc00146.1.g00570.1.am.mk, Zpz_sc01999.1.g00070.1.sm.mkhc, Zpz_sc01105.1.g00200.1.am.mk, Zpz_sc01155.1.g00030.1.sm.mk, Zpz_sc02777.1.g00060.1.sm.mkhc, Zpz_sc01250.1.g00180.1.sm.mkhc,
Zpz_sc00904.1.g00010.1.am.mk, Zpz_sc02072.1.g00050.1.am.mk, Zpz_sc01741.1.g00050.1.am.mk, Zpz_sc00031.1.g00780.1.am.mkhc, Zpz_sc00001.1.g00240.1.am.mkhc, Zpz_sc01701.1.g00150.1.sm.mk, Zpz_sc01074.1.g00030.1.am.mk, Zpz_sc01680.1.g00180.1.sm.mkhc, Zpz_sc00268.1.g00130.1.sm.mk, Zpz_sc00429.1.g00010.1.am.mk, Zpz_sc05492.1.g00010.1.am.mk, Zpz_sc02577.1.g00140.1.sm.mkhc, Zpz_sc01966.1.g00030.1.sm.mk, Zpz_sc04055.1.g00010.1.am.mk, Zpz_sc03420.1.g00040.1.sm.mkhc, Zpz_sc00240.1.g00330.1.am.mk, Zpz_sc02378.1.g00060.1.sm.mkhc, Zpz_sc00080.1.g00230.1.am.mk, Zpz_sc00197.1.g00350.1.am.mk, Zpz_sc00406.1.g00360.1.sm.mkhc, Zpz_sc01341.1.g00010.1.sm.mkhc, Zpz_sc00713.1.g00010.1.sm.mk, Zpz_sc00300.1.g00240.1.am.mk, Zpz_sc02414.1.g00070.1.am.mkhc, Zpz_sc01641.1.g00080.1.am.mk,
Zpz_sc02125.1.g00100.1.sm.mk, Zpz_sc00195.1.g00200.1.am.mk, Zpz_sc00155.1.g00070.1.sm.mk, Zpz_sc01178.1.g00180.1.sm.mkhc, Zpz_sc00277.1.g00390.1.sm.mkhc, Zpz_sc03813.1.g00030.1.am.mk, Zpz_sc02299.1.g00030.1.am.mk, Zpz_sc00502.1.g00160.1.am.mk, Zpz_sc00264.1.g00020.1.am.mk, Zpz_sc00004.1.g00980.1.am.mkhc, Zpz_sc00005.1.g00400.1.sm.mkhc, Zpz_sc03044.1.g00060.1.sm.mk, Zpz_sc00307.1.g00100.1.sm.mkhc, Zpz_sc05464.1.g00020.1.am.mk, Zpz_sc02987.1.g00080.1.am.mk, Zpz_sc06192.1.g00010.1.am.mk, Zpz_sc00800.1.g00280.1.sm.mkhc, Zpz_sc00097.1.g00810.1.am.mk, Zpz_sc00416.1.g00190.1.sm.mk, Zpz_sc00197.1.g00220.1.am.mk, Zpz_sc05126.1.g00030.1.sm.mkhc, Zpz_sc03164.1.g00020.1.am.mkhc, Zpz_sc00878.1.g00200.1.am.mkhc, Zpz_sc10599.1.g00010.1.am.mk, Zpz_sc01988.1.g00030.1.sm.mkhc,
Zpz_sc00410.1.g00150.1.sm.mk, Zpz_sc01340.1.g00010.1.am.mk, Zpz_sc00010.1.g00440.1.sm.mkhc, Zpz_sc00690.1.g00280.1.am.mk, Zpz_sc00124.1.g00730.1.am.mkhc, Zpz_sc00039.1.g00100.1.am.mk, Zpz_sc02066.1.g00080.1.am.mk, Zpz_sc00903.1.g00040.1.sm.mkhc, Zpz_sc01973.1.g00060.1.am.mk, Zpz_sc00056.1.g00160.1.sm.mkhc, Zpz_sc03662.1.g00050.1.am.mk, Zpz_sc01134.1.g00270.1.sm.mk, Zpz_sc00109.1.g00510.1.sm.mk, Zpz_sc00164.1.g00070.1.sm.mkhc, Zpz_sc00194.1.g00560.1.sm.mk, Zpz_sc02758.1.g00040.1.sm.mkhc, Zpz_sc01121.1.g00160.1.am.mk, Zpz_sc00012.1.g00350.1.am.mk, Zpz_sc00032.1.g00740.1.am.mk, Zpz_sc00367.1.g00130.1.sm.mkhc, Zpz_sc00011.1.g00840.1.es.mkhc, Zpz_sc01687.1.g00010.1.sm.mkhc, Zpz_sc00313.1.g00220.1.sm.mkhc, Zpz_sc00403.1.g00340.1.sm.mkhc, Zpz_sc00589.1.g00020.1.sm.mkhc,
Zpz_sc00394.1.g00100.1.sm.mk, Zpz_sc00709.1.g00120.1.es.mkhc, Zpz_sc04483.1.g00010.1.sm.mk, Zpz_sc01047.1.g00240.1.am.mk, Zpz_sc02116.1.g00080.1.sm.mkhc, Zpz_sc01942.1.g00020.1.sm.mk, Zpz_sc02189.1.g00040.1.sm.mkhc, Zpz_sc06636.1.g00010.1.sm.mk, Zpz_sc01158.1.g00070.1.sm.mk, Zpz_sc00522.1.g00050.1.sm.mkhc, Zpz_sc00485.1.g00090.1.sm.mk, Zpz_sc02006.1.g00110.1.am.mk, Zpz_sc01404.1.g00030.1.am.mk, Zpz_sc00019.1.g00340.1.am.mkhc, Zpz_sc01730.1.g00060.1.am.mk, Zpz_sc02670.1.g00040.1.sm.mkhc, Zpz_sc04471.1.g00030.1.am.mkhc, Zpz_sc00964.1.g00300.1.sm.mk, Zpz_sc01088.1.g00190.1.am.mkhc, Zpz_sc03691.1.g00010.1.am.mk, Zpz_sc00196.1.g00090.1.am.mk, Zpz_sc02321.1.g00050.1.am.mk, Zpz_sc04670.1.g00030.1.sm.mk, Zpz_sc00975.1.g00030.1.sm.mk, Zpz_sc03983.1.g00030.1.am.mk,
Zpz_sc01312.1.g00080.1.es.mkhc, Zpz_sc01211.1.g00280.1.es.mkhc, Zpz_sc00053.1.g00200.1.sm.mk, Zpz_sc02505.1.g00040.1.am.mkhc, Zpz_sc02621.1.g00100.1.sm.mk, Zpz_sc02338.1.g00020.1.am.mk, Zpz_sc01214.1.g00020.1.am.mk, Zpz_sc00105.1.g00300.1.sm.mkhc, Zpz_sc00032.1.g00370.1.sm.mk, Zpz_sc01803.1.g00030.1.sm.mkhc, Zpz_sc02414.1.g00100.1.am.mk, Zpz_sc00120.1.g00160.1.sm.mkhc, Zpz_sc05037.1.g00030.1.sm.mk, Zpz_sc00511.1.g00170.1.am.mk, Zpz_sc00001.1.g00510.1.sm.mkhc, Zpz_sc01466.1.g00120.1.sm.mk, Zpz_sc00189.1.g00230.1.sm.mk, Zpz_sc00403.1.g00010.1.sm.mkhc, Zpz_sc00148.1.g00530.1.sm.mk, Zpz_sc00896.1.g00100.1.am.mk, Zpz_sc00088.1.g00060.1.am.mkhc, Zpz_sc00276.1.g00130.1.am.mkhc, Zpz_sc04080.1.g00070.1.am.mk, Zpz_sc01737.1.g00090.1.sm.mkhc, Zpz_sc03388.1.g00080.1.am.mk,
Zpz_sc01801.1.g00120.1.sm.mk, Zpz_sc00255.1.g00070.1.sm.mk, Zpz_sc02664.1.g00060.1.am.mk, Zpz_sc00090.1.g00100.1.sm.mkhc, Zpz_sc01182.1.g00090.1.sm.mkhc, Zpz_sc00004.1.g00800.1.am.mk, Zpz_sc02036.1.g00090.1.sm.mkhc, Zpz_sc00284.1.g00330.1.sm.mk, Zpz_sc00132.1.g00590.1.am.mk, Zpz_sc05940.1.g00020.1.am.mk, Zpz_sc00077.1.g00650.1.sm.mkhc, Zpz_sc03356.1.g00040.1.am.mk, Zpz_sc01502.1.g00030.1.sm.mk, Zpz_sc00159.1.g00020.1.am.mk, Zpz_sc01392.1.g00030.1.sm.mkhc, Zpz_sc00149.1.g00140.1.am.mk, Zpz_sc00321.1.g00270.1.am.mk, Zpz_sc00008.1.g00770.1.sm.mkhc, Zpz_sc00995.1.g00060.1.sm.mk, Zpz_sc00306.1.g00270.1.sm.mk, Zpz_sc00851.1.g00240.1.sm.mkhc, Zpz_sc00223.1.g00060.1.am.mk, Zpz_sc02151.1.g00020.1.am.mk, Zpz_sc00042.1.g00410.1.sm.mkhc, Zpz_sc02891.1.g00080.1.am.mk,
Zpz_sc00485.1.g00300.1.sm.mkhc, Zpz_sc05838.1.g00010.1.am.mk, Zpz_sc00857.1.g00150.1.am.mk, Zpz_sc00055.1.g00250.1.am.mk, Zpz_sc01589.1.g00070.1.am.mk, Zpz_sc01757.1.g00060.1.am.mk, Zpz_sc00183.1.g00070.1.am.mk, Zpz_sc00027.1.g00810.1.sm.mk, Zpz_sc00712.1.g00120.1.am.mkhc, Zpz_sc05258.1.g00040.1.am.mk, Zpz_sc02927.1.g00100.1.am.mk, Zpz_sc00919.1.g00070.1.am.mk, Zpz_sc00417.1.g00160.1.sm.mkhc, Zpz_sc00535.1.g00090.1.am.mkhc, Zpz_sc01365.1.g00100.1.sm.mkhc, Zpz_sc02713.1.g00060.1.am.mk, Zpz_sc02273.1.g00040.1.sm.mk, Zpz_sc00232.1.g00320.1.am.mk, Zpz_sc01103.1.g00100.1.sm.mk, Zpz_sc03415.1.g00040.1.am.mk, Zpz_sc02227.1.g00040.1.sm.mk, Zpz_sc00962.1.g00090.1.sm.mk, Zpz_sc00047.1.g00420.1.am.mkhc, Zpz_sc00522.1.g00390.1.sm.mk, Zpz_sc00148.1.g00700.1.sm.mkhc,
Zpz_sc00236.1.g00340.1.sm.mkhc, Zpz_sc00391.1.g00140.1.am.mk, Zpz_sc03556.1.g00030.1.sm.mkhc, Zpz_sc00764.1.g00220.1.sm.mkhc, Zpz_sc00679.1.g00090.1.am.mk, Zpz_sc00499.1.g00130.1.sm.mkhc, Zpz_sc00011.1.g00020.1.am.mk, Zpz_sc02693.1.g00100.1.sm.mk, Zpz_sc01746.1.g00040.1.sm.mkhc, Zpz_sc00265.1.g00190.1.am.mk, Zpz_sc01026.1.g00090.1.sm.mkhc, Zpz_sc01642.1.g00090.1.sm.mk, Zpz_sc00121.1.g00260.1.sm.mk, Zpz_sc02914.1.g00020.1.am.mk, Zpz_sc02975.1.g00020.1.sm.mkhc, Zpz_sc03918.1.g00040.1.am.mk, Zpz_sc00015.1.g00720.1.sm.mkhc, Zpz_sc04373.1.g00010.1.sm.mkhc, Zpz_sc02481.1.g00120.1.sm.mk, Zpz_sc01999.1.g00080.1.sm.mk, Zpz_sc00039.1.g00850.1.am.mk, Zpz_sc03719.1.g00020.1.am.mk, Zpz_sc03580.1.g00090.1.am.mk, Zpz_sc00031.1.g00760.1.sm.mkhc, Zpz_sc02601.1.g00040.1.am.mk,
Zpz_sc01420.1.g00110.1.am.mk, Zpz_sc02257.1.g00090.1.sm.mk, Zpz_sc04926.1.g00010.1.am.mk, Zpz_sc01251.1.g00140.1.am.mk, Zpz_sc00868.1.g00150.1.am.mk, Zpz_sc01238.1.g00130.1.sm.mk, Zpz_sc02922.1.g00040.1.sm.mk, Zpz_sc06384.1.g00010.1.am.mk, Zpz_sc01268.1.g00020.1.am.mk, Zpz_sc00284.1.g00020.1.sm.mk, Zpz_sc01727.1.g00090.1.am.mk, Zpz_sc00046.1.g00430.1.sm.mkhc, Zpz_sc00869.1.g00070.1.sm.mk, Zpz_sc00491.1.g00040.1.sm.mkhc, Zpz_sc00719.1.g00220.1.am.mk, Zpz_sc00368.1.g00120.1.sm.mk, Zpz_sc00253.1.g00200.1.am.mk, Zpz_sc00411.1.g00190.1.am.mk, Zpz_sc00709.1.g00220.1.am.mk, Zpz_sc00261.1.g00540.1.sm.mkhc, Zpz_sc00372.1.g00040.1.am.mk, Zpz_sc00341.1.g00230.1.am.mk, Zpz_sc00284.1.g00320.1.am.mk, Zpz_sc05022.1.g00030.1.am.mk, Zpz_sc01230.1.g00160.1.sm.mk,
Zpz_sc00258.1.g00470.1.sm.mk, Zpz_sc00550.1.g00360.1.am.mk, Zpz_sc00947.1.g00070.1.am.mkhc, Zpz_sc00707.1.g00120.1.am.mk, Zpz_sc00597.1.g00170.1.am.mk, Zpz_sc00201.1.g00070.1.sm.mk, Zpz_sc01022.1.g00110.1.am.mk, Zpz_sc01330.1.g00130.1.sm.mk, Zpz_sc00185.1.g00070.1.am.mkhc, Zpz_sc00695.1.g00330.1.am.mk, Zpz_sc01885.1.g00080.1.sm.mk, Zpz_sc01211.1.g00140.1.es.mkhc, Zpz_sc00022.1.g00710.1.am.mk, Zpz_sc00915.1.g00190.1.sm.mkhc, Zpz_sc00115.1.g00240.1.sm.mkhc, Zpz_sc01087.1.g00120.1.sm.mkhc, Zpz_sc00760.1.g00070.1.am.mk, Zpz_sc04066.1.g00030.1.am.mk, Zpz_sc01330.1.g00150.1.am.mk, Zpz_sc00231.1.g00180.1.am.mk, Zpz_sc00483.1.g00460.1.am.mk, Zpz_sc00445.1.g00050.1.sm.mkhc, Zpz_sc04161.1.g00010.1.am.mk, Zpz_sc00322.1.g00110.1.am.mk, Zpz_sc00260.1.g00210.1.am.mk,
Zpz_sc00077.1.g00470.1.sm.mkhc, Zpz_sc00127.1.g00320.1.sm.mkhc, Zpz_sc01460.1.g00070.1.am.mk, Zpz_sc00266.1.g00220.1.am.mk, Zpz_sc01552.1.g00130.1.sm.mk, Zpz_sc01172.1.g00030.1.sm.mk, Zpz_sc00282.1.g00120.1.am.mk, Zpz_sc06412.1.g00010.1.sm.mkhc, Zpz_sc03563.1.g00020.1.am.mkhc, Zpz_sc00373.1.g00390.1.am.mk, Zpz_sc00018.1.g00420.1.am.mk, Zpz_sc04171.1.g00030.1.sm.mk, Zpz_sc01517.1.g00030.1.sm.mkhc, Zpz_sc00112.1.g00100.1.am.mk, Zpz_sc00857.1.g00340.1.sm.mk, Zpz_sc02891.1.g00070.1.sm.mk, Zpz_sc05291.1.g00020.1.am.mk, Zpz_sc01392.1.g00050.1.am.mk, Zpz_sc00695.1.g00230.1.am.mk, Zpz_sc02658.1.g00070.1.sm.mk, Zpz_sc00931.1.g00180.1.am.mk, Zpz_sc01747.1.g00100.1.am.mk, Zpz_sc01586.1.g00020.1.am.mk, Zpz_sc00052.1.g00120.1.sm.mk, Zpz_sc00560.1.g00150.1.sm.mk,
Zpz_sc00381.1.g00040.1.sm.mkhc, Zpz_sc00259.1.g00080.1.sm.mk, Zpz_sc03305.1.g00080.1.am.mk, Zpz_sc02006.1.g00040.1.am.mkhc, Zpz_sc00947.1.g00180.1.sm.mkhc, Zpz_sc02709.1.g00070.1.sm.mkhc, Zpz_sc02356.1.g00020.1.am.mk, Zpz_sc01522.1.g00050.1.sm.mkhc, Zpz_sc00644.1.g00330.1.sm.mk, Zpz_sc03098.1.g00040.1.am.mkhc, Zpz_sc05838.1.g00020.1.sm.mk, Zpz_sc02903.1.g00010.1.am.mk, Zpz_sc00057.1.g00500.1.sm.mk, Zpz_sc03819.1.g00030.1.sm.mk, Zpz_sc04755.1.g00010.1.sm.mk, Zpz_sc00663.1.g00260.1.sm.mk, Zpz_sc00013.1.g00520.1.am.mk, Zpz_sc00024.1.g00100.1.am.mk, Zpz_sc00143.1.g00260.1.sm.mkhc, Zpz_sc02755.1.g00050.1.sm.mk, Zpz_sc00003.1.g01730.1.am.mk, Zpz_sc00745.1.g00090.1.sm.mk, Zpz_sc00899.1.g00020.1.am.mk, Zpz_sc01305.1.g00260.1.am.mk, Zpz_sc01488.1.g00070.1.sm.mkhc
